MapMan bin: Multi-process regulation > phosphatidylinositol and inositol phosphate system > biosynthesis > inositol phosphate kinase activities > inositol polyphosphate multikinase (IPK2)
Species: Setaria viridis
Database: MapMan bin assignment (PLAZA 5.0)
Identifier: 27.5.1.5.2
Parent bin: Multi-process regulation > phosphatidylinositol and inositol phosphate system > biosynthesis > inositol phosphate kinase activities

Genes assigned to this bin (1):
- LOC117852513 (inositol polyphosphate multikinase IPK2)
